# Histidine metabolism - Oceanimonas sp. GK1
KEGG pathway oce00340
Organism: Oceanimonas sp. GK1 (Prokaryotes > Bacteria > other Gammaproteobacteria > Oceanimonas)
Genes are placed on KEGG's reference pathway by orthology. The organism may not use every step.
Class: Metabolism > Amino acid metabolism

[Histidine biosynthesis, PRPP => histidine (module M00026, complete in this genome)]
1) 5-Phospho-alpha-D-ribose 1-diphosphate <=> 1-(5-Phospho-D-ribosyl)-ATP. 1-(5-Phospho-D-ribosyl)-ATP + Diphosphate <=> ATP + 5-Phospho-alpha-D-ribose 1-diphosphate (R01071, EC 2.4.2.17). Catalysed by ATP phosphoribosyltransferase: hisG (GU3_10015).
2) 1-(5-Phospho-D-ribosyl)-ATP => Phosphoribosyl-AMP. 1-(5-Phospho-D-ribosyl)-ATP + H2O <=> Phosphoribosyl-AMP + Diphosphate (R04035, EC 3.6.1.31). Catalysed by phosphoribosyl-AMP cyclohydrolase / phosphoribosyl-ATP pyrophosphohydrolase: GU3_09980.
3) Phosphoribosyl-AMP => 5-(5-Phospho-D-ribosylaminoformimino)-1-(5-phosphoribosyl)-imidazole-4-carboxamide. Phosphoribosyl-AMP + H2O <=> 5-(5-Phospho-D-ribosylaminoformimino)-1-(5-phosphoribosyl)-imidazole-4-carboxamide (R04037, EC 3.5.4.19). Catalysed by phosphoribosyl-AMP cyclohydrolase / phosphoribosyl-ATP pyrophosphohydrolase: GU3_09980.
4) 5-(5-Phospho-D-ribosylaminoformimino)-1-(5-phosphoribosyl)-imidazole-4-carboxamide <=> N-(5'-Phospho-D-1'-ribulosylformimino)-5-amino-1-(5''-phospho-D-ribosyl)-4-imidazolecarboxamide (R04640, EC 5.3.1.16). Catalysed by phosphoribosylformimino-5-aminoimidazole carboxamide ribotide isomerase: GU3_09990.
5) N-(5'-Phospho-D-1'-ribulosylformimino)-5-amino-1-(5''-phospho-D-ribosyl)-4-imidazolecarboxamide => D-erythro-1-(Imidazol-4-yl)glycerol 3-phosphate. N-(5'-Phospho-D-1'-ribulosylformimino)-5-amino-1-(5''-phospho-D-ribosyl)-4-imidazolecarboxamide + L-Glutamine <=> D-erythro-1-(Imidazol-4-yl)glycerol 3-phosphate + 1-(5'-Phosphoribosyl)-5-amino-4-imidazolecarboxamide + L-Glutamate (R04558, EC 4.3.2.10). Catalysed by imidazole glycerol-phosphate synthase subunit HisF: GU3_09985; imidazole glycerol-phosphate synthase subunit HisH: GU3_09995.
6) D-erythro-1-(Imidazol-4-yl)glycerol 3-phosphate => 3-(Imidazol-4-yl)-2-oxopropyl phosphate. D-erythro-1-(Imidazol-4-yl)glycerol 3-phosphate <=> 3-(Imidazol-4-yl)-2-oxopropyl phosphate + H2O (R03457, EC 4.2.1.19). Catalysed by imidazoleglycerol-phosphate dehydratase / histidinol-phosphatase: GU3_10000.
7) 3-(Imidazol-4-yl)-2-oxopropyl phosphate <=> L-Histidinol phosphate. L-Histidinol phosphate + 2-Oxoglutarate <=> 3-(Imidazol-4-yl)-2-oxopropyl phosphate + L-Glutamate (R03243, EC 2.6.1.9). Catalysed by histidinol-phosphate aminotransferase: GU3_10005, GU3_11280.
8) L-Histidinol phosphate => L-Histidinol. L-Histidinol phosphate + H2O <=> L-Histidinol + Orthophosphate (R03013, EC 3.1.3.15). Catalysed by imidazoleglycerol-phosphate dehydratase / histidinol-phosphatase: GU3_10000; histidinol-phosphatase: GU3_14470.
9) L-Histidinol => L-Histidinal. L-Histidinol + NAD+ <=> L-Histidinal + NADH + H+ (R03012, EC 1.1.1.23). Catalysed by histidinol dehydrogenase: GU3_10010.
10) L-Histidinal => L-Histidine. L-Histidinal + H2O + NAD+ <=> L-Histidine + NADH + H+ (R01163, EC 1.1.1.23). Catalysed by histidinol dehydrogenase: GU3_10010.

[Histidine degradation, histidine => N-formiminoglutamate => glutamate (module M00045, complete in this genome)]
1) L-Histidine => Urocanate. L-Histidine <=> Urocanate + Ammonia (R01168, EC 4.3.1.3). Catalysed by histidine ammonia-lyase: GU3_05150.
2) Urocanate => 4-Imidazolone-5-propanoate. 4-Imidazolone-5-propanoate <=> Urocanate + H2O (R02914, EC 4.2.1.49). Catalysed by urocanate hydratase: GU3_05145.
3) 4-Imidazolone-5-propanoate => N-Formimino-L-glutamate. 4-Imidazolone-5-propanoate + H2O <=> N-Formimino-L-glutamate (R02288, EC 3.5.2.7). Catalysed by imidazolonepropionase: GU3_05140.
4) N-Formimino-L-glutamate => N-Formyl-L-glutamate. Reaction R02286. No gene is listed for this step.
5) N-Formyl-L-glutamate => L-Glutamate. Reaction R00525. No gene is listed for this step.
- Alternative to steps 4-5: N-Formimino-L-glutamate => L-Glutamate. N-Formimino-L-glutamate + H2O <=> L-Glutamate + Formamide (R02285, EC 3.5.3.8). Catalysed by formiminoglutamase: GU3_01510.

[Further reactions]
- L-Glutamate + L-Cysteine => gamma-L-Glutamyl-L-cysteine. ATP + L-Glutamate + L-Cysteine <=> ADP + Orthophosphate + gamma-L-Glutamyl-L-cysteine (R00894, EC 6.3.2.2). Catalysed by glutamate---cysteine ligase: GU3_04885.
- Imidazole-4-acetaldehyde => Imidazole-4-acetate. Imidazole-4-acetaldehyde + NAD+ + H2O <=> Imidazole-4-acetate + NADH + H+ (R04065, EC 1.2.1.3). Catalysed by aldehyde dehydrogenase (NAD+): GU3_06800, GU3_07990.

[Modules complete in this genome]
- Histidine biosynthesis, PRPP => histidine (M00026)
- Histidine degradation, histidine => N-formiminoglutamate => glutamate (M00045)
